One subsystem of EMBL GEMs Micromonospora nigra DSM 43818, a genome-scale metabolic model of Micromonospora nigra DSM 43818: 19 reactions and 22 genes.
The model file names no subsystems; reactions are grouped by the subsystem or pathway that their identifiers have in BiGG, VMH, KEGG or MetaCyc, so a group may be only a fragment of its pathway.

1. Calcium transport via ABC system, EC 3.6.3.8
   ATP [cytosol] + H2O [cytosol] + Calcium [extracellular space] -> ADP [cytosol] + Calcium [cytosol] + H+ [cytosol] + Phosphate [cytosol]

2. Dimethyl sulfoxide reductase (Demethylmenaquinol 8)
   2-Demethylmenaquinol 8 [cytosol] + Dimethyl sulfoxide [extracellular space] -> 2-Demethylmenaquinone 8 [cytosol] + Dimethyl sulfide [extracellular space] + H2O [extracellular space]

3. Formate dehydrogenase (quinone-8: 2 protons), EC 1.2.2.1
   Formate [cytosol] + 3 H+ [cytosol] + Ubiquinone-8 [cytosol] -> CO2 [cytosol] + Ubiquinol-8 [cytosol] + 2 H+ [extracellular space]
   Genes: WP_091075089.1

4. Glucose dehydrogenase (ubiquinone-8 as acceptor) (periplasm)
   Ubiquinone-8 [cytosol] + D-Glucose [periplasm] + H2O [periplasm] -> Ubiquinol-8 [cytosol] + D-Gluconate [periplasm] + H+ [periplasm]
   Genes: WP_091084717.1

5. L-Lactate dehydrogenase (ubiquinone), EC 1.1.2.3
   L-Lactate + Ubiquinone-8 -> Pyruvate + Ubiquinol-8  (cytosol)
   Genes: WP_091088509.1

6. NADH dehydrogenase (ubiquinone-8 )
   H+ + Nicotinamide adenine dinucleotide - reduced + Ubiquinone-8 -> Nicotinamide adenine dinucleotide + Ubiquinol-8  (cytosol)
   Genes: WP_091088721.1

7. NADPH Quinone Reductase (Ubiquinone-8)
   H+ + Nicotinamide adenine dinucleotide phosphate - reduced + Ubiquinone-8 -> Nicotinamide adenine dinucleotide phosphate + Ubiquinol-8  (cytosol)
   Genes: WP_091077294.1

8. NAD transhydrogenase, EC 1.6.1.3
   Nicotinamide adenine dinucleotide + Nicotinamide adenine dinucleotide phosphate - reduced -> Nicotinamide adenine dinucleotide - reduced + Nicotinamide adenine dinucleotide phosphate  (cytosol)
   Genes: WP_091075025.1

9. Nitrite Reductase (NADH), EC 1.7.1.4
   5 H+ + 3 Nicotinamide adenine dinucleotide - reduced + Nitrite -> 2 H2O + 3 Nicotinamide adenine dinucleotide + Ammonium  (cytosol)
   Genes: WP_091078720.1 and WP_091079242.1 and WP_091079245.1

10. QRr
   H+ + Nicotinamide adenine dinucleotide phosphate - reduced + Ubiquinone -> Nicotinamide adenine dinucleotide phosphate + Ubiquinol  (cytosol)
   Genes: WP_091080967.1

11. Thioredoxin reductase (NADPH), EC 1.8.1.9
   H+ + Nicotinamide adenine dinucleotide phosphate - reduced + Oxidized thioredoxin -> Nicotinamide adenine dinucleotide phosphate + Reduced thioredoxin  (cytosol)
   Genes: WP_091076070.1 or WP_091083080.1 or WP_091083512.1 or WP_091090617.1

12. Trithionate Reductase
   Ubiquinol-8 [cytosol] + Trithionate [extracellular space] -> 4 H+ [cytosol] + Ubiquinone-8 [cytosol] + Sulfite [extracellular space] + Thiosulfate [extracellular space]

13. CYO1a
   2 H+ [cytosol] + 2 Ferricytochrome c [cytosol] + Ubiquinol [cytosol] -> 2 H+ [extracellular space] + 2 Ferrocytochrome c C42H53FeN8O6S2 [cytosol] + Ubiquinone [cytosol]
   Genes: WP_091076918.1 and WP_091076921.1 and WP_091076925.1

14. CYO1b
   0.5 O2 + 2 Ferrocytochrome c C42H53FeN8O6S2 -> H2O + 2 Ferricytochrome c  (cytosol)
   Genes: WP_091076229.1 and WP_091076929.1 and WP_091076947.1 and WP_091084343.1

15. L-Lactate dehydrogenase (menaquinone), EC 1.1.2.3
   L-Lactate + Menaquinone 8 -> Menaquinol 8 + Pyruvate  (cytosol)
   Genes: WP_091088509.1

16. Thiosulfate Dehydrogenase menaquinone 8  periplasm
   Menaquinol 8 [cytosol] + 2 H+ [periplasm] + Thiosulfate [periplasm] -> 2 H+ [cytosol] + Menaquinone 8 [cytosol] + Hydrogen sulfide [periplasm] + Sulfite [periplasm]

17. NADH dehydrogenase (menaquinone-8 & 0 protons)
   H+ + Menaquinone 8 + Nicotinamide adenine dinucleotide - reduced -> Menaquinol 8 + Nicotinamide adenine dinucleotide  (cytosol)
   Genes: WP_091075905.1

18. Trithionate Reductase
   Menaquinol 8 [cytosol] + Trithionate [periplasm] -> 4 H+ [cytosol] + Menaquinone 8 [cytosol] + Sulfite [periplasm] + Thiosulfate [periplasm]

19. NADPH Quinone Reductase (Menaquinone-8)
   H+ + Menaquinone 8 + Nicotinamide adenine dinucleotide phosphate - reduced -> Menaquinol 8 + Nicotinamide adenine dinucleotide phosphate  (cytosol)
   Genes: WP_091075905.1

Genes: WP_091076918.1, WP_091076921.1, WP_091076925.1, WP_091076229.1, WP_091076929.1, WP_091076947.1, WP_091084343.1, WP_091075089.1, WP_091084717.1, WP_091088509.1, WP_091075905.1, WP_091088721.1, WP_091077294.1, WP_091075025.1, WP_091078720.1, WP_091079242.1, WP_091079245.1, WP_091080967.1, WP_091076070.1, WP_091083080.1, WP_091083512.1, WP_091090617.1

Subsystem: Oxidative Phosphorylation